Organism: Streptomyces luteoverticillatus. Proteins placed by automatic annotation (unreviewed entries).

Member: purine-nucleoside phosphorylase (EC 2.4.2.1). Genes: EKH77_13110 (A0A3S9PI31)
  a purine D-ribonucleoside + phosphate = a purine nucleobase + alpha-D-ribose 1-phosphate [RHEA:19805]
Member: purine-nucleoside phosphorylase (EC 2.4.2.1). Genes: EKH77_20035 (A0A3S9PLH7)
  a purine 2'-deoxy-D-ribonucleoside + phosphate = a purine nucleobase + 2-deoxy-alpha-D-ribose 1-phosphate [RHEA:36431]

Pathway: purine nucleoside salvage (purine metabolism) in Streptomyces luteoverticillatus.
